Chloroalkane and chloroalkene degradation - Haliangium ochraceum
KEGG pathway hoh00625
Organism: Haliangium ochraceum (Prokaryotes > Bacteria > Myxococcota > Haliangium)
Projected from a reference pathway through KEGG orthologs, so not all of it need apply to this organism.
Class: Metabolism > Xenobiotics biodegradation and metabolism

[Reactions]
- trans-3-Chloro-2-propene-1-ol => trans-3-Chloroallyl aldehyde. trans-3-Chloro-2-propene-1-ol + NAD+ <=> trans-3-Chloroallyl aldehyde + NADH + H+ (R05233, EC 1.1.1.1). Catalysed by S-(hydroxymethyl)glutathione dehydrogenase / alcohol dehydrogenase: Hoch_5737.
- cis-3-Chloro-2-propene-1-ol => cis-3-Chloroallyl aldehyde. cis-3-Chloro-2-propene-1-ol + NAD+ <=> cis-3-Chloroallyl aldehyde + NADH + H+ (R05234, EC 1.1.1.1). Catalysed by S-(hydroxymethyl)glutathione dehydrogenase / alcohol dehydrogenase: Hoch_5737.
